Pathway: Pyruvate metabolism - Tsukamurella paurometabola
KEGG pathway tpr00620
Organism: Tsukamurella paurometabola (Prokaryotes > Bacteria > Actinomycetota > Tsukamurella)
Genes are placed on KEGG's reference pathway by orthology. The organism may not use every step.
Class: Metabolism > Carbohydrate metabolism

Pyruvate oxidation, pyruvate => acetyl-CoA (module M00307, complete in this genome)
1) Pyruvate + Thiamin diphosphate => 2-(alpha-Hydroxyethyl)thiamine diphosphate. Pyruvate + Thiamin diphosphate <=> 2-(alpha-Hydroxyethyl)thiamine diphosphate + CO2 (R00014, EC 1.2.4.1). Catalysed by pyruvate dehydrogenase E1 component: Tpau_2722.
2) 2-(alpha-Hydroxyethyl)thiamine diphosphate + Enzyme N6-(lipoyl)lysine <=> [Dihydrolipoyllysine-residue acetyltransferase] S-acetyldihydrolipoyllysine + Thiamin diphosphate (R03270, EC 1.2.4.1). Catalysed by pyruvate dehydrogenase E1 component: Tpau_2722.
3) [Dihydrolipoyllysine-residue acetyltransferase] S-acetyldihydrolipoyllysine <=> Acetyl-CoA + Enzyme N6-(dihydrolipoyl)lysine. Acetyl-CoA + Enzyme N6-(dihydrolipoyl)lysine <=> CoA + [Dihydrolipoyllysine-residue acetyltransferase] S-acetyldihydrolipoyllysine (R02569, EC 2.3.1.12). Catalysed by pyruvate dehydrogenase E2 component (dihydrolipoyllysine-residue acetyltransferase): Tpau_1517.
- Alternative to steps 1-3: Pyruvate => Acetyl-CoA. Pyruvate + CoA + NAD+ <=> Acetyl-CoA + CO2 + NADH + H+ (R00209, EC 1.2.1.104). Catalysed by pyruvate dehydrogenase E1 component: Tpau_2722; dihydrolipoyl dehydrogenase: Tpau_3674; pyruvate dehydrogenase E2 component (dihydrolipoyllysine-residue acetyltransferase): Tpau_1517.
4) Enzyme N6-(dihydrolipoyl)lysine <=> Enzyme N6-(lipoyl)lysine. Enzyme N6-(dihydrolipoyl)lysine + NAD+ <=> Enzyme N6-(lipoyl)lysine + NADH + H+ (R07618, EC 1.8.1.4). Catalysed by dihydrolipoyl dehydrogenase: Tpau_3674.

Phosphate acetyltransferase-acetate kinase pathway, acetyl-CoA => acetate (module M00579, complete in this genome)
1) Acetyl-CoA <=> Acetyl phosphate. Acetyl-CoA + Orthophosphate <=> CoA + Acetyl phosphate (R00230, EC 2.3.1.8). Catalysed by phosphate acetyltransferase: Tpau_3762.
2) Acetyl phosphate <=> Acetate. ATP + Acetate <=> ADP + Acetyl phosphate (R00315, EC 2.7.2.1). Catalysed by acetate kinase: Tpau_3761.

Further reactions
- Phosphoenolpyruvate => Oxaloacetate. Orthophosphate + Oxaloacetate <=> H2O + Phosphoenolpyruvate + CO2 (R00345, EC 4.1.1.31). Catalysed by phosphoenolpyruvate carboxylase: Tpau_2536.
- Phosphoenolpyruvate => Pyruvate. ATP + Pyruvate <=> ADP + Phosphoenolpyruvate (R00200, EC 2.7.1.40). Catalysed by pyruvate kinase: Tpau_2490.
- Acetyl phosphate => Acetate. Acetyl phosphate + H2O <=> Acetate + Orthophosphate (R00317, EC 3.6.1.7). Catalysed by acylphosphatase: Tpau_1571.
- Acetate <=> Acetyl-CoA. ATP + Acetate + CoA <=> ADP + Acetyl-CoA + Orthophosphate (R00229, EC 6.2.1.13). Catalysed by acetate---CoA ligase (ADP-forming): Tpau_2035.
- Acetate <=> Acetyl adenylate. ATP + Acetate <=> Diphosphate + Acetyl adenylate (R00316, EC 6.2.1.1). Catalysed by acetyl-CoA synthetase: Tpau_3071, Tpau_3916.
- Acetyl adenylate <=> Acetyl-CoA. Acetyl adenylate + CoA <=> AMP + Acetyl-CoA (R00236, EC 6.2.1.1). Catalysed by acetyl-CoA synthetase: Tpau_3071, Tpau_3916.
- Acetyl-CoA => Acetoacetyl-CoA. 2 Acetyl-CoA <=> CoA + Acetoacetyl-CoA (R00238, EC 2.3.1.9). Catalysed by acetyl-CoA C-acetyltransferase: Tpau_0341, Tpau_0428, Tpau_1265, Tpau_3820, Tpau_4182.
- Acetyl-CoA => (S)-Malate. (S)-Malate + CoA <=> Acetyl-CoA + H2O + Glyoxylate (R00472, EC 2.3.3.9). Catalysed by malate synthase: Tpau_2328.
- Pyruvate => Oxaloacetate. ATP + Pyruvate + HCO3- <=> ADP + Orthophosphate + Oxaloacetate (R00344, EC 6.4.1.1). Catalysed by pyruvate carboxylase: Tpau_0937.
- Pyruvate => Acetate. Pyruvate + Ubiquinone + H2O <=> Acetate + Ubiquinol + CO2 (R03145, EC 1.2.5.1). Catalysed by pyruvate dehydrogenase (quinone): Tpau_0284.
- Acetyl-CoA => Malonyl-CoA. ATP + Acetyl-CoA + HCO3- <=> ADP + Orthophosphate + Malonyl-CoA (R00742, EC 6.4.1.2). Catalysed by acetyl-CoA/propionyl-CoA/long-chain acyl-CoA carboxylase, biotin carboxylase, biotin carboxyl carrier protein: Tpau_1031.
- Acetyl-CoA <=> Acetate. Acetyl-CoA + Propanoate <=> Acetate + Propanoyl-CoA (R00928, EC 2.8.3.1). Catalysed by propionate CoA-transferase: Tpau_2996.
- Acetyl-CoA => alpha-Isopropylmalate. alpha-Isopropylmalate + CoA <=> Acetyl-CoA + 3-Methyl-2-oxobutanoic acid + H2O (R01213, EC 2.3.3.13). Catalysed by 2-isopropylmalate synthase: Tpau_3988.
- Phosphoenolpyruvate => Pyruvate. Nucleoside triphosphate + Pyruvate <=> NDP + Phosphoenolpyruvate (R02320, EC 2.7.1.40). Catalysed by pyruvate kinase: Tpau_2490.
- Oxaloacetate <=> Phosphoenolpyruvate. GTP + Oxaloacetate <=> GDP + Phosphoenolpyruvate + CO2 (R00431, EC 4.1.1.32). Catalysed by phosphoenolpyruvate carboxykinase (GTP): Tpau_0372.
- Oxaloacetate <=> Phosphoenolpyruvate. ITP + Oxaloacetate <=> IDP + Phosphoenolpyruvate + CO2 (R00726, EC 4.1.1.32). Catalysed by phosphoenolpyruvate carboxykinase (GTP): Tpau_0372.
- (S)-Malate <=> Fumarate. (S)-Malate <=> Fumarate + H2O (R01082, EC 4.2.1.2). Catalysed by fumarate hydratase, class I: Tpau_3124; fumarate hydratase, class II: Tpau_3120.
- (S)-Malate <=> Oxaloacetate. (S)-Malate + FAD <=> Oxaloacetate + FADH2 (R01257, EC 1.1.5.4). Catalysed by malate dehydrogenase (quinone): Tpau_1698.
- (S)-Lactate => Pyruvate. (S)-Lactate + 2 Ferricytochrome c <=> Pyruvate + 2 Ferrocytochrome c + 2 H+ (R00196, EC 1.1.2.3). Catalysed by L-lactate dehydrogenase (cytochrome): Tpau_0758.
- (S)-Lactate => Acetate. (S)-Lactate + Oxygen <=> Acetate + CO2 + H2O (R00319, EC 1.13.12.4). Catalysed by lactate 2-monooxygenase: Tpau_2282.
- Ethanol <=> Acetaldehyde. Ethanol + NADP+ <=> Acetaldehyde + NADPH + H+ (R00746, EC 1.1.1.2). Catalysed by alcohol dehydrogenase (NADP+): Tpau_2018.
- Acetaldehyde <=> Acetyl-CoA. Acetaldehyde + CoA + NAD+ <=> Acetyl-CoA + NADH + H+ (R00228, EC 1.2.1.10). Catalysed by acetaldehyde dehydrogenase: Tpau_3801.
- Acetaldehyde <=> Acetate. Acetaldehyde + NADP+ + H2O <=> Acetate + NADPH + H+ (R00711, EC 1.2.1.-). Catalysed by aldehyde dehydrogenase: Tpau_4058.
- Ethanol <=> Acetaldehyde. Ethanol + NAD+ <=> Acetaldehyde + NADH + H+ (R00754, EC 1.1.1.1). Catalysed by S-(hydroxymethyl)glutathione dehydrogenase / alcohol dehydrogenase: Tpau_2883.
- (R)-S-Lactoylglutathione => (R)-Lactate. (R)-S-Lactoylglutathione + H2O <=> Glutathione + (R)-Lactate (R01736, EC 3.1.2.6). Catalysed by hydroxyacylglutathione hydrolase: Tpau_1949.

Modules complete in this genome
- Phosphate acetyltransferase-acetate kinase pathway, acetyl-CoA => acetate (M00579)
- Pyruvate oxidation, pyruvate => acetyl-CoA (M00307)
